CTP biosynthesis via de novo pathway in Mycoplasmopsis phocirhinis

Class: Pyrimidine metabolism. Proteins placed by automatic annotation (unreviewed entries).

Sub-pathway: UDP from UMP (UMPK route)
Step 1 of 1: UMP kinase (EC 2.7.4.22). Genes: pyrH (EG856_02560, A0A4P6MPW4)
  UMP + ATP = UDP + ADP [RHEA:24400]

Sub-pathway: CTP from UDP
Step 2 of 2: CTP synthase (glutamine hydrolyzing) (EC 6.3.4.2). Genes: EG856_02050 (A0A4P6MTL1)
  UTP + L-glutamine + ATP + H2O = CTP + L-glutamate + ADP + phosphate + 2 H(+) [RHEA:26426]
